Phosphatidylinositol signaling system - Nicotiana tomentosiformis
KEGG pathway nto04070
Organism: Nicotiana tomentosiformis (Eukaryotes > Plants > Eudicots > Nightshade family)
Projected from a reference pathway through KEGG orthologs, so not all of it need apply to this organism.
Class: Environmental Information Processing > Signal transduction

## Reactions
* 1D-myo-Inositol 3-phosphate => myo-Inositol. 1D-myo-Inositol 3-phosphate + H2O <=> myo-Inositol + Orthophosphate (R01187, EC 3.1.3.25). Catalysed by myo-inositol-1(or 4)-monophosphatase: 104087750; inositol-phosphate phosphatase / L-galactose 1-phosphate phosphatase: 104119600, 104110594; inositol-phosphate phosphatase / L-galactose 1-phosphate phosphatase / histidinol-phosphatase: 104099465, 104101224, 104085994, 104085856.
* myo-Inositol + CDP-diacylglycerol => 1-Phosphatidyl-D-myo-inositol. CDP-diacylglycerol + myo-Inositol <=> CMP + 1-Phosphatidyl-D-myo-inositol (R01802, EC 2.7.8.11). Catalysed by CDP-diacylglycerol--inositol 3-phosphatidyltransferase: 104091779.
* 1-Phosphatidyl-D-myo-inositol => 1,2-Diacyl-sn-glycerol + Inositol 1-phosphate. 1-Phosphatidyl-D-myo-inositol + H2O <=> Inositol 1-phosphate + 1,2-Diacyl-sn-glycerol (R03332, EC 3.1.4.11). Catalysed by phosphatidylinositol phospholipase C, delta: 104084454, 104084455, 104104097, 104099765, 104114075, 104105605.
* Inositol 1-phosphate => myo-Inositol. Inositol 1-phosphate + H2O <=> myo-Inositol + Orthophosphate (R01185, EC 3.1.3.25). Catalysed by myo-inositol-1(or 4)-monophosphatase: 104087750; inositol-phosphate phosphatase / L-galactose 1-phosphate phosphatase: 104119600, 104110594; inositol-phosphate phosphatase / L-galactose 1-phosphate phosphatase / histidinol-phosphatase: 104099465, 104101224, 104085994, 104085856.
* 1,2-Diacyl-sn-glycerol => Phosphatidate. ATP + 1,2-Diacyl-sn-glycerol <=> ADP + Phosphatidate (R02240, EC 2.7.1.107). Catalysed by diacylglycerol kinase (ATP): 104089388, 104085799, 104094725, 104120244, 104113200, 104090937, 104108576, 104109103.
* Phosphatidate => CDP-diacylglycerol. CTP + Phosphatidate <=> Diphosphate + CDP-diacylglycerol (R01799, EC 2.7.7.41). Catalysed by phosphatidate cytidylyltransferase: 104088421, 104095008, 104088514, 104107763.
* 1-Phosphatidyl-D-myo-inositol => 1-Phosphatidyl-1D-myo-inositol 4-phosphate. ATP + 1-Phosphatidyl-D-myo-inositol <=> ADP + 1-Phosphatidyl-1D-myo-inositol 4-phosphate (R03361, EC 2.7.1.67). Catalysed by phosphatidylinositol 4-kinase A: 104099078, 104117891, 104096321; phosphatidylinositol 4-kinase B: 104111585.
* 1-Phosphatidyl-1D-myo-inositol 4-phosphate => 1-Phosphatidyl-D-myo-inositol 4,5-bisphosphate. ATP + 1-Phosphatidyl-1D-myo-inositol 4-phosphate <=> ADP + 1-Phosphatidyl-D-myo-inositol 4,5-bisphosphate (R03469, EC 2.7.1.68). Catalysed by 1-phosphatidylinositol-4-phosphate 5-kinase: 104112501, 104113417, 104098184, 104114669, 104104696, 104119504, 104094416, 104114858, 104102614.
* 1-Phosphatidyl-D-myo-inositol 4,5-bisphosphate => D-myo-Inositol 1,4,5-trisphosphate + 1,2-Diacyl-sn-glycerol. 1-Phosphatidyl-D-myo-inositol 4,5-bisphosphate + H2O <=> D-myo-Inositol 1,4,5-trisphosphate + 1,2-Diacyl-sn-glycerol (R03435, EC 3.1.4.11). Catalysed by phosphatidylinositol phospholipase C, delta: 104084454, 104084455, 104104097, 104099765, 104114075, 104105605.
* 1D-myo-Inositol 1,4-bisphosphate => myo-Inositol 4-phosphate. 1D-myo-Inositol 1,3,4-trisphosphate + H2O <=> D-myo-Inositol 3,4-bisphosphate + Orthophosphate (R03427, EC 3.1.3.57). Catalysed by 3'(2'), 5'-bisphosphate nucleotidase / inositol polyphosphate 1-phosphatase: 104116454.
* myo-Inositol 4-phosphate => myo-Inositol. myo-Inositol 4-phosphate + H2O <=> myo-Inositol + Orthophosphate (R01186, EC 3.1.3.25). Catalysed by myo-inositol-1(or 4)-monophosphatase: 104087750; inositol-phosphate phosphatase / L-galactose 1-phosphate phosphatase: 104119600, 104110594; inositol-phosphate phosphatase / L-galactose 1-phosphate phosphatase / histidinol-phosphatase: 104099465, 104101224, 104085994, 104085856.
* 1D-myo-Inositol 1,3,4-trisphosphate => D-myo-Inositol 3,4-bisphosphate. 1D-myo-Inositol 1,4-bisphosphate + H2O <=> myo-Inositol 4-phosphate + Orthophosphate (R03393, EC 3.1.3.57). Catalysed by 3'(2'), 5'-bisphosphate nucleotidase / inositol polyphosphate 1-phosphatase: 104116454.
* 1D-myo-Inositol 1,3,4-trisphosphate => 1D-myo-Inositol 1,3,4,6-tetrakisphosphate. ATP + 1D-myo-Inositol 1,3,4-trisphosphate <=> ADP + 1D-myo-Inositol 1,3,4,6-tetrakisphosphate (R03429, EC 2.7.1.159). Catalysed by inositol-1,3,4-trisphosphate 5/6-kinase / inositol-tetrakisphosphate 1-kinase: 104117581, 104119291, 104108064, 104091977, 104114013, 104106303.
* 1D-myo-Inositol 1,3,4,6-tetrakisphosphate => 1D-myo-Inositol 1,3,4,5,6-pentakisphosphate. ATP + 1D-myo-Inositol 1,3,4,6-tetrakisphosphate <=> ADP + 1D-myo-Inositol 1,3,4,5,6-pentakisphosphate (R03478, EC 2.7.1.140). Catalysed by inositol-polyphosphate multikinase: 104094274, 104111716.
* 1D-myo-Inositol 1,3,4,5,6-pentakisphosphate => Phytic acid. Phytic acid + ADP <=> 1D-myo-Inositol 1,3,4,5,6-pentakisphosphate + ATP (R05202, EC 2.7.1.158). Catalysed by inositol-pentakisphosphate 2-kinase: 104112995.
* Phytic acid => 1-Diphosinositol pentakisphosphate. ATP + Phytic acid <=> ADP + 1-Diphosinositol pentakisphosphate (R05799, EC 2.7.4.24). Catalysed by inositol-hexakisphosphate/diphosphoinositol-pentakisphosphate 1-kinase: 104097441, 104096774.
* 5-PP-InsP5 => 1D-myo-Inositol 1,5-bis(diphosphate) 2,3,4,6-tetrakisphosphate. ATP + 5-PP-InsP5 <=> ADP + 1D-myo-Inositol 1,5-bis(diphosphate) 2,3,4,6-tetrakisphosphate (R08964, EC 2.7.4.24). Catalysed by inositol-hexakisphosphate/diphosphoinositol-pentakisphosphate 1-kinase: 104097441, 104096774.
* 1D-myo-Inositol 1,3,4,5-tetrakisphosphate => 1D-myo-Inositol 1,3,4,5,6-pentakisphosphate. ATP + 1D-myo-Inositol 1,3,4,5-tetrakisphosphate <=> ADP + 1D-myo-Inositol 1,3,4,5,6-pentakisphosphate (R10953, EC 2.7.1.151). Catalysed by inositol-polyphosphate multikinase: 104094274, 104111716.
* D-myo-Inositol 1,4,5-trisphosphate => 1D-myo-Inositol 1,4,5,6-tetrakisphosphate. ATP + D-myo-Inositol 1,4,5-trisphosphate <=> ADP + 1D-myo-Inositol 1,4,5,6-tetrakisphosphate (R05800, EC 2.7.1.151). Catalysed by inositol-polyphosphate multikinase: 104094274, 104111716.
* 1D-myo-Inositol 1,4,5,6-tetrakisphosphate => 1D-myo-Inositol 1,3,4,5,6-pentakisphosphate. ATP + 1D-myo-Inositol 1,4,5,6-tetrakisphosphate <=> ADP + 1D-myo-Inositol 1,3,4,5,6-pentakisphosphate (R05801, EC 2.7.1.151). Catalysed by inositol-polyphosphate multikinase: 104094274, 104111716.
* 1-Phosphatidyl-1D-myo-inositol 3-phosphate => 1-Phosphatidyl-D-myo-inositol. 1-Phosphatidyl-1D-myo-inositol 3-phosphate + H2O <=> 1-Phosphatidyl-D-myo-inositol + Orthophosphate (R03363, EC 3.1.3.67). Catalysed by phosphatidylinositol-3,4,5-trisphosphate 3-phosphatase and dual-specificity protein phosphatase PTEN: 104101113, 104111597, 104101904.
* 1-Phosphatidyl-D-myo-inositol => 1-Phosphatidyl-1D-myo-inositol 3-phosphate. ATP + 1-Phosphatidyl-D-myo-inositol <=> ADP + 1-Phosphatidyl-1D-myo-inositol 3-phosphate (R03362, EC 2.7.1.137). Catalysed by phosphatidylinositol 3-kinase: 104099989.
* 1-Phosphatidyl-1D-myo-inositol 3-phosphate => 1-Phosphatidyl-1D-myo-inositol 3,5-bisphosphate. ATP + 1-Phosphatidyl-1D-myo-inositol 3-phosphate <=> ADP + 1-Phosphatidyl-1D-myo-inositol 3,5-bisphosphate (R05802, EC 2.7.1.150). Catalysed by 1-phosphatidylinositol-3-phosphate 5-kinase: 104092480, 104120215, 104121497, 104085721, 104086537, 104103436, 104102771, 104096864.
* 1-Phosphatidyl-1D-myo-inositol 3,5-bisphosphate => 1-Phosphatidyl-1D-myo-inositol 5-phosphate. 1-Phosphatidyl-1D-myo-inositol 3,5-bisphosphate + H2O <=> 1-Phosphatidyl-1D-myo-inositol 5-phosphate + Orthophosphate (R10928, EC 3.1.3.95). Catalysed by myotubularin-related protein 1/2: 104097317.
* Phosphatidylinositol-3,4,5-trisphosphate => 1-Phosphatidyl-D-myo-inositol 4,5-bisphosphate. Phosphatidylinositol-3,4,5-trisphosphate + H2O <=> 1-Phosphatidyl-D-myo-inositol 4,5-bisphosphate + Orthophosphate (R04513, EC 3.1.3.67). Catalysed by phosphatidylinositol-3,4,5-trisphosphate 3-phosphatase and dual-specificity protein phosphatase PTEN: 104101113, 104111597, 104101904.
* 1-Phosphatidyl-1D-myo-inositol 4-phosphate => 1,2-Diacyl-sn-glycerol + 1D-myo-Inositol 1,4-bisphosphate. 1-Phosphatidyl-1D-myo-inositol 4-phosphate + H2O <=> 1D-myo-Inositol 1,4-bisphosphate + 1,2-Diacyl-sn-glycerol (R10952, EC 3.1.4.11). Catalysed by phosphatidylinositol phospholipase C, delta: 104084454, 104084455, 104104097, 104099765, 104114075, 104105605.
* 1-Phosphatidyl-1D-myo-inositol 4-phosphate => 1-Phosphatidyl-D-myo-inositol. 1-Phosphatidyl-1D-myo-inositol 4-phosphate + H2O <=> 1-Phosphatidyl-D-myo-inositol + Orthophosphate (R11680, EC 3.1.3.-). Catalysed by phosphatidylinositol 4-phosphatase: 104094680, 104097112, 104093254.
* 1-Phosphatidyl-D-myo-inositol => 1-Phosphatidyl-1D-myo-inositol 5-phosphate. ATP + 1-Phosphatidyl-D-myo-inositol <=> ADP + 1-Phosphatidyl-1D-myo-inositol 5-phosphate (R10951, EC 2.7.1.150). Catalysed by 1-phosphatidylinositol-3-phosphate 5-kinase: 104092480, 104120215, 104121497, 104085721, 104086537, 104103436, 104102771, 104096864.

## Other genes on the map
* 104117061: calmodulin-7 [K02183]
* 104103344: calmodulin-7 [K02183]
* 104091525: calmodulin-7 [K02183]
* 104088195: probable calcium-binding protein CML45 [K02183]
* 104120209: calmodulin [K02183]
* 104109657: calmodulin-like [K02183]
* 104092183: calmodulin-7 [K02183]
* 104086992: calmodulin [K02183]
* 104085427: probable calcium-binding protein CML45 [K02183]
* 104117746: calmodulin [K02183]
